2-dehydro-3-deoxy-D-gluconate degradation in Photorhabdus asymbiotica subsp. asymbiotica ATCC 43949

Class: Carbohydrate acid metabolism. Proteins placed by automatic annotation (unreviewed entries).

Sub-pathway: D-glyceraldehyde 3-phosphate and pyruvate from 2-dehydro-3-deoxy-D-gluconate
Step 2 of 2: 2-dehydro-3-deoxy-phosphogluconate aldolase (EC 4.1.2.14); 2-dehydro-3-deoxy-phosphogluconate/2-dehydro-3-deoxy-6-phosphogalactonate aldolase (EC 4.1.2.55). Genes: eda (PAU_00128, C7BGP2)
  2-dehydro-3-deoxy-6-phospho-D-gluconate = D-glyceraldehyde 3-phosphate + pyruvate [RHEA:17089]
